DTDP-L-rhamnose biosynthesis in Empedobacter tilapiae

Class: Carbohydrate biosynthesis. Proteins placed by automatic annotation (unreviewed entries).

Member: dTDP-4-dehydrorhamnose 3,5-epimerase (EC 5.1.3.13). Genes: rfbC (E4J94_09570, A0A4Z1BG54)
  dTDP-4-dehydro-6-deoxy-alpha-D-glucose = dTDP-4-dehydro-beta-L-rhamnose [RHEA:16969]
Member: dTDP-4-dehydrorhamnose reductase (EC 1.1.1.133). Genes: rfbD (E4J94_04500, A0A4Z1CA65)
  dTDP-beta-L-rhamnose + NADP(+) = dTDP-4-dehydro-beta-L-rhamnose + NADPH + H(+) [RHEA:21796]
